L-valine degradation in Acrocephalus arundinaceus

Class: Amino-acid degradation. Proteins placed by automatic annotation (unreviewed entries).

Member: 3-hydroxyisobutyryl-CoA hydrolase (EC 3.1.2.4). Genes: Hibch (ACRARU_R09301, A0A7K7PEV2)
  3-hydroxy-2-methylpropanoyl-CoA + H2O = 3-hydroxy-2-methylpropanoate + CoA + H(+) [RHEA:20888]
